# LY6G6D
Organism: Homo sapiens

Predicted complexes listed under this subunit:
1. LY6G6D, HERPUD1 [hu.MAP3]